Organism: Homo sapiens

Components:
- BNIP5 (Protein BNIP5, UniProt P0C671)
- TBC1D17 (TBC1 domain family member 17, UniProt Q9HA65)

hu.MAP: huMAP3_13492.1
Evidence: machine learning method evidence used in automatic assertion (ECO:0008004)

Complex: Predicted complex BNIP5-TBC1D17
Complex Portal accession: CPX-12842